L-histidine biosynthesis in Streptomyces cellostaticus

Class: Amino-acid biosynthesis. Proteins placed by automatic annotation (unreviewed entries).

Sub-pathway: L-histidine from 5-phospho-alpha-D-ribose 1-diphosphate
Step 1 of 9: ATP phosphoribosyltransferase (EC 2.4.2.17). Genes: hisG (AQI88_13105, A0A117PX67)
  1-(5-phospho-beta-D-ribosyl)-ATP + diphosphate = 5-phospho-alpha-D-ribose 1-diphosphate + ATP [RHEA:18473]
Step 2 of 9: phosphoribosyl-ATP diphosphatase (EC 3.6.1.31). Genes: hisE (AQI88_13100, A0A101NNM3)
  1-(5-phospho-beta-D-ribosyl)-ATP + H2O = 1-(5-phospho-beta-D-ribosyl)-5'-AMP + diphosphate + H(+) [RHEA:22828]
Step 3 of 9: phosphoribosyl-AMP cyclohydrolase (EC 3.5.4.19); phosphoribosyl-ATP diphosphatase (EC 3.6.1.31). Genes: hisI (AQI88_05235, A0A101NRX2)
  1-(5-phospho-beta-D-ribosyl)-5'-AMP + H2O = 1-(5-phospho-beta-D-ribosyl)-5-[(5-phospho-beta-D-ribosylamino)methylideneamino]imidazole-4-carboxamide [RHEA:20049]
  1-(5-phospho-beta-D-ribosyl)-ATP + H2O = 1-(5-phospho-beta-D-ribosyl)-5'-AMP + diphosphate + H(+) [RHEA:22828]
Step 4 of 9: 1-(5-phosphoribosyl)-5-[(5-phosphoribosylamino)methylideneamino]imidazole-4-carboxamide isomerase (EC 5.3.1.16); phosphoribosylanthranilate isomerase (EC 5.3.1.24). Genes: priA (AQI88_05270, A0A101NRB4)
  1-(5-phospho-beta-D-ribosyl)-5-[(5-phospho-beta-D-ribosylamino)methylideneamino]imidazole-4-carboxamide = 5-[(5-phospho-1-deoxy-D-ribulos-1-ylimino)methylamino]-1-(5-phospho-beta-D-ribosyl)imidazole-4-carboxamide [RHEA:15469]
  N-(5-phospho-beta-D-ribosyl)anthranilate = 1-(2-carboxyphenylamino)-1-deoxy-D-ribulose 5-phosphate [RHEA:21540]
Step 5 of 9: imidazole glycerol-phosphate synthase (EC 4.3.2.10). Genes: hisF (AQI88_05260, A0A117PXT6)
  5-[(5-phospho-1-deoxy-D-ribulos-1-ylimino)methylamino]-1-(5-phospho-beta-D-ribosyl)imidazole-4-carboxamide + L-glutamine = D-erythro-1-(imidazol-4-yl)glycerol 3-phosphate + 5-amino-1-(5-phospho-beta-D-ribosyl)imidazole-4-carboxamide + L-glutamate + H(+) [RHEA:24793]
Step 5 of 9: imidazole glycerol-phosphate synthase (EC 4.3.2.10); glutaminase (EC 3.5.1.2). Genes: hisH (AQI88_05275, A0A101NRA6)
  5-[(5-phospho-1-deoxy-D-ribulos-1-ylimino)methylamino]-1-(5-phospho-beta-D-ribosyl)imidazole-4-carboxamide + L-glutamine = D-erythro-1-(imidazol-4-yl)glycerol 3-phosphate + 5-amino-1-(5-phospho-beta-D-ribosyl)imidazole-4-carboxamide + L-glutamate + H(+) [RHEA:24793]
  L-glutamine + H2O = L-glutamate + NH4(+) [RHEA:15889]
Step 6 of 9: imidazoleglycerol-phosphate dehydratase (EC 4.2.1.19). Genes: hisB (AQI88_05285, A0A101NRN7)
  D-erythro-1-(imidazol-4-yl)glycerol 3-phosphate = 3-(imidazol-4-yl)-2-oxopropyl phosphate + H2O [RHEA:11040]
Step 7 of 9: histidinol-phosphate transaminase (EC 2.6.1.9). Genes: hisC (AQI88_05290, A0A101NRB0)
  L-histidinol phosphate + 2-oxoglutarate = 3-(imidazol-4-yl)-2-oxopropyl phosphate + L-glutamate [RHEA:23744]
Step 8 of 9: histidinol-phosphatase (EC 3.1.3.15). Genes: AQI88_23590 (A0A101NJ73)
  L-histidinol phosphate + H2O = L-histidinol + phosphate [RHEA:14465]
Step 9 of 9: histidinol dehydrogenase (EC 1.1.1.23). Genes: hisD (AQI88_05295, A0A101NRI8)
  L-histidinol + 2 NAD(+) + H2O = L-histidine + 2 NADH + 3 H(+) [RHEA:20641]
